Organism: Paenibacillus donghaensis. Proteins placed by automatic annotation (unreviewed entries).

Sub-pathway: L-tryptophan from chorismate
Step 1 of 5: anthranilate synthase (EC 4.1.3.27). Genes: trpE (B9T62_20175, A0A2Z2KKK1)
  chorismate + L-glutamine = anthranilate + pyruvate + L-glutamate + H(+) [RHEA:21732]
Step 2 of 5: anthranilate phosphoribosyltransferase (EC 2.4.2.18). Genes: trpD (B9T62_20170, A0A2Z2KTR8)
  N-(5-phospho-beta-D-ribosyl)anthranilate + diphosphate = 5-phospho-alpha-D-ribose 1-diphosphate + anthranilate [RHEA:11768]
Step 3 of 5: phosphoribosylanthranilate isomerase (EC 5.3.1.24). Genes: trpF (B9T62_20160, A0A2Z2K8J4)
  N-(5-phospho-beta-D-ribosyl)anthranilate = 1-(2-carboxyphenylamino)-1-deoxy-D-ribulose 5-phosphate [RHEA:21540]
Step 4 of 5: indole-3-glycerol-phosphate synthase (EC 4.1.1.48). Genes: trpC (B9T62_20165, A0A2Z2KBJ0)
  1-(2-carboxyphenylamino)-1-deoxy-D-ribulose 5-phosphate + H(+) = (1S,2R)-1-C-(indol-3-yl)glycerol 3-phosphate + CO2 + H2O [RHEA:23476]
Step 5 of 5: tryptophan synthase (EC 4.2.1.20). Genes: trpA (B9T62_20150, A0A2Z2KB51), trpB (B9T62_20155, A0A2Z2KFY9)
  (1S,2R)-1-C-(indol-3-yl)glycerol 3-phosphate + L-serine = D-glyceraldehyde 3-phosphate + L-tryptophan + H2O [RHEA:10532]

Pathway: L-tryptophan biosynthesis (amino-acid biosynthesis) in Paenibacillus donghaensis.
